A KEGG organism pathway
Organism: Myotis davidii (David's myotis) (Eukaryotes > Animals > Mammals > Chiroptera)
Derived from the reference map by orthology, which does not show that the pathway is active here.

Reactions
  Thiamin monophosphate => Thiamine. Thiamin monophosphate + H2O <=> Thiamine + Orthophosphate (R02135, EC 3.1.3.1, 3.1.3.2). Catalysed by alkaline phosphatase: 102755453, ALPI (102755737), ALPL (102760517); low molecular weight phosphotyrosine protein phosphatase: ACP1 (102773339).
  Thiamine => Thiamin diphosphate. ATP + Thiamine <=> AMP + Thiamin diphosphate (R00619, EC 2.7.6.2). Catalysed by thiamine pyrophosphokinase: TPK1 (102773868).
  Thiamin diphosphate => Thiamin monophosphate. Thiamin diphosphate + H2O <=> Thiamin monophosphate + Orthophosphate (R00615, EC 3.6.1.15). Catalysed by nucleoside-triphosphatase: NTPCR (102754315).
  Thiamin triphosphate => Thiamin diphosphate. Thiamin triphosphate + H2O <=> Thiamin diphosphate + Orthophosphate (R00618, EC 3.6.1.28). Catalysed by thiamine-triphosphatase: THTPA (102759266).
  Thiamin diphosphate => Thiamin triphosphate. Thiamin diphosphate + ADP <=> Thiamin triphosphate + AMP (R11319, EC 2.7.4.3). Catalysed by adenylate kinase: AK1 (102755199), AK2 (102757682), AK7 (102758259), AK5 (102759424), AK8 (102761253), AK4 (102770614).
  [Enzyme]-cysteine + L-Cysteine => [Enzyme]-S-sulfanylcysteine. [Enzyme]-cysteine + L-Cysteine <=> [Enzyme]-S-sulfanylcysteine + L-Alanine (R07460, EC 2.8.1.7). Catalysed by cysteine desulfurase: NFS1 (102758837).

The pathway described above: Thiamine metabolism - Myotis davidii (David's myotis)
KEGG pathway myd00730
Class: Metabolism > Metabolism of cofactors and vitamins
